Galactose metabolism in Roseobacter denitrificans OCh 114

Class: Carbohydrate metabolism. Proteins placed by automatic annotation (unreviewed entries).

Member: UDP-glucose 4-epimerase (EC 5.1.3.2). Genes: galE (RD1_B0040, Q07GF0), galE (RD1_4203, Q160F2)
  UDP-alpha-D-glucose = UDP-alpha-D-galactose [RHEA:22168]
